Organism: Sporomusa malonica. Proteins placed by automatic annotation (unreviewed entries).

Member: cysteine desulfurase (EC 2.8.1.7). Genes: iscS (SAMN04488500_105260, A0A1W2AH20)
  (sulfur carrier)-H + L-cysteine = (sulfur carrier)-SH + L-alanine [RHEA:43892]

Pathway: iron-sulfur cluster biosynthesis (cofactor biosynthesis) in Sporomusa malonica.
